Pathway: Biosynthesis of siderophore group nonribosomal peptides - Micromonospora chalcea
KEGG pathway mchl01053
Organism: Micromonospora chalcea (Prokaryotes > Bacteria > Actinomycetota > Micromonospora)
Projected from a reference pathway through KEGG orthologs, so not all of it need apply to this organism.
Class: Metabolism > Metabolism of terpenoids and polyketides

## Reactions
* (2S,3S)-2,3-Dihydro-2,3-dihydroxybenzoate => 2,3-Dihydroxybenzoate. (2S,3S)-2,3-Dihydro-2,3-dihydroxybenzoate + NAD+ <=> 2,3-Dihydroxybenzoate + NADH + H+ (R01505, EC 1.3.1.28). Catalysed by 2,3-dihydro-2,3-dihydroxybenzoate dehydrogenase: PVK74_09450.
* 2,3-Dihydroxybenzoate => Enterochelin. 6 ATP + 3 2,3-Dihydroxybenzoate + 3 L-Serine <=> Enterochelin + 6 AMP + 6 Diphosphate (R07644, EC 6.3.2.14). Catalysed by enterobactin synthetase component D / holo-[acyl-carrier protein] synthase: PVK74_10270.
